MapMan bin: RNA processing > pre-mRNA splicing > spliceosome-associated non-snRNP MOS4-associated complex (MAC) > associated components > component SYF2
Species: Salvia bowleyana
Database: MapMan bin assignment (PLAZA 5.0)
Identifier: 16.2.5.2.7
Parent bin: RNA processing > pre-mRNA splicing > spliceosome-associated non-snRNP MOS4-associated complex (MAC) > associated components

Genes assigned to this bin (1):
- SalBow1G5110
